Glycerophospholipid metabolism in Vibrio xiamenensis CGMCC 1 10228 (part 1 of 2)
Subsystem of EMBL GEMs Vibrio xiamenensis CGMCC 1 10228, a genome-scale metabolic model of Vibrio xiamenensis CGMCC 1 10228. It holds 212 reactions and 24 genes.
The model file names no subsystems; reactions are grouped by the subsystem or pathway that their identifiers have in BiGG, VMH, KEGG or MetaCyc, so a group may be only a fragment of its pathway.

1. Acyl-(acyl carrier protein):phosphate acyltransferase (C12:0)
   Dodecanoyl-ACP (n-C12:0ACP) + H+ + Phosphate -> Acyl carrier protein + Dodecanoly-phosphate (n-C12:0)  (cytosol)
   Genes: WP_004406112.1 and WP_093279285.1

2. Acyl-phosphate:glycerol-3-phosphate acyltransferase (C12:0)
   Dodecanoly-phosphate (n-C12:0) + Glycerol 3-phosphate -> 1-dodecanoyl-sn-glycerol 3-phosphate + H+ + Phosphate  (cytosol)
   Genes: WP_093274734.1

3. 1-tetradecanoyl-sn-glycerol 3-phosphate O-acyltransferase (n-C12:0), EC 2.3.1.51
   1-dodecanoyl-sn-glycerol 3-phosphate + Dodecanoyl-ACP (n-C12:0ACP) -> Acyl carrier protein + 1,2-didodecanoyl-sn-glycerol 3-phosphate  (cytosol)
   Genes: WP_093273914.1

4. CDP-diacylglycerol synthetase (n-C12:0), EC 2.7.7.41
   CTP + H+ + 1,2-didodecanoyl-sn-glycerol 3-phosphate -> CDP-1,2-didodecanoylglycerol + Diphosphate  (cytosol)
   Genes: WP_093269547.1 or WP_093276878.1

5. Phosphatidylglycerol synthase (n-C12:0), EC 2.7.8.5
   CDP-1,2-didodecanoylglycerol + Glycerol 3-phosphate -> CMP + H+ + Phosphatidylglycerophosphate (didodecanoyl, n-C12:0)  (cytosol)
   Genes: WP_093272467.1

6. Phosphatidylglycerol phosphate phosphatase (n-C14:0), EC 3.1.3.27
   H2O + Phosphatidylglycerophosphate (didodecanoyl, n-C12:0) -> Phosphatidylglycerol (didodecanoyl, n-C12:0) + Phosphate  (cytosol)
   Genes: WP_093269969.1 or WP_093276894.1

7. Phosphatidylserine syntase (n-C12:0), EC 2.7.8.8
   CDP-1,2-didodecanoylglycerol + L-Serine -> CMP + H+ + Phosphatidylserine (didodecanoyl, n-C12:0)  (cytosol)
   Genes: WP_093277583.1

8. Phosphatidylserine decarboxylase (n-C12:0), EC 4.1.1.65
   H+ + Phosphatidylserine (didodecanoyl, n-C12:0) -> CO2 + Phosphatidylethanolamine (didodecanoyl, n-C12:0)  (cytosol)
   Genes: WP_093279122.1

9. Phosphatidate phosphatase (n-C12:0)
   H2O + 1,2-didodecanoyl-sn-glycerol 3-phosphate -> 1,2-Diacyl-sn-glycerol (didodecanoyl, n-C12:0) + Phosphate  (cytosol)
   Genes: WP_093269969.1

10. Diacylglycerol kinase (n-C12:0)
   1,2-Diacyl-sn-glycerol (didodecanoyl, n-C12:0) + ATP -> ADP + H+ + 1,2-didodecanoyl-sn-glycerol 3-phosphate  (cytosol)
   Genes: WP_093269788.1

11. Acylphosphatase (C12:0)
   Dodecanoly-phosphate (n-C12:0) + H2O -> Dodecanoate (n-C12:0) + 2 H+ + Phosphate  (cytosol)
   Genes: WP_093270860.1

12. 2-acyl-glycerophospho-ethanolamine acyltransferase (n-C12:0)
   2-Acyl-sn-glycero-3-phosphoethanolamine (n-C12:0) + ATP + Dodecanoate (n-C12:0) -> AMP + Phosphatidylethanolamine (didodecanoyl, n-C12:0) + Diphosphate  (cytosol)
   Genes: WP_093270525.1

13. 2-acyl-glycerophospho-glycerol acyltransferase (n-C12:0)
   2-Acyl-sn-glycero-3-phosphoglycerol (n-C12:0) + ATP + Dodecanoate (n-C12:0) -> AMP + Phosphatidylglycerol (didodecanoyl, n-C12:0) + Diphosphate  (cytosol)
   Genes: WP_093270525.1

14. Acyl-(acyl carrier protein):phosphate acyltransferase (C14:0)
   H+ + Myristoyl-ACP (n-C14:0ACP) + Phosphate -> Acyl carrier protein + Tetradecanoyl-phosphate (n-C14:0)  (cytosol)
   Genes: WP_004406112.1 and WP_093279285.1

15. Acyl-phosphate:glycerol-3-phosphate acyltransferase (C14:0)
   Glycerol 3-phosphate + Tetradecanoyl-phosphate (n-C14:0) -> 1-tetradecanoyl-sn-glycerol 3-phosphate + H+ + Phosphate  (cytosol)
   Genes: WP_093274734.1

16. 1-tetradecanoyl-sn-glycerol 3-phosphate O-acyltransferase (n-C14:0), EC 2.3.1.51
   1-tetradecanoyl-sn-glycerol 3-phosphate + Myristoyl-ACP (n-C14:0ACP) -> Acyl carrier protein + 1,2-ditetradecanoyl-sn-glycerol 3-phosphate  (cytosol)
   Genes: WP_093273914.1

17. CDP-diacylglycerol synthetase (n-C14:0), EC 2.7.7.41
   CTP + H+ + 1,2-ditetradecanoyl-sn-glycerol 3-phosphate -> CDP-1,2-ditetradecanoylglycerol + Diphosphate  (cytosol)
   Genes: WP_093269547.1 or WP_093276878.1

18. Phosphatidylglycerol synthase (n-C14:0)
   CDP-1,2-ditetradecanoylglycerol + Glycerol 3-phosphate -> CMP + H+ + Phosphatidylglycerophosphate (ditetradecanoyl, n-C14:0)  (cytosol)
   Genes: WP_093272467.1

19. Phosphatidylglycerol phosphate phosphatase (n-C14:0)
   H2O + Phosphatidylglycerophosphate (ditetradecanoyl, n-C14:0) -> Phosphatidylglycerol (ditetradecanoyl, n-C14:0) + Phosphate  (cytosol)
   Genes: WP_093269969.1 or WP_093276894.1

20. Phosphatidylserine syntase (n-C14:0)
   CDP-1,2-ditetradecanoylglycerol + L-Serine -> CMP + H+ + Phosphatidylserine (ditetradecanoyl, n-C14:0)  (cytosol)
   Genes: WP_093277583.1

21. Phosphatidylserine decarboxylase (n-C14:0)
   H+ + Phosphatidylserine (ditetradecanoyl, n-C14:0) -> CO2 + Phosphatidylethanolamine (ditetradecanoyl, n-C14:0)  (cytosol)
   Genes: WP_093279122.1

22. Phosphatidate phosphatase (n-C14:0)
   H2O + 1,2-ditetradecanoyl-sn-glycerol 3-phosphate -> 1,2-Diacyl-sn-glycerol (ditetradecanoyl, n-C14:0) + Phosphate  (cytosol)
   Genes: WP_093269969.1

23. Diacylglycerol kinase (n-C14:0)
   1,2-Diacyl-sn-glycerol (ditetradecanoyl, n-C14:0) + ATP -> ADP + H+ + 1,2-ditetradecanoyl-sn-glycerol 3-phosphate  (cytosol)
   Genes: WP_093269788.1

24. Acylphosphatase (C14:0)
   H2O + Tetradecanoyl-phosphate (n-C14:0) -> 2 H+ + Phosphate + Tetradecanoate (n-C14:0)  (cytosol)
   Genes: WP_093270860.1

25. 2-acyl-glycerophospho-ethanolamine acyltransferase (n-C14:0)
   2-Acyl-sn-glycero-3-phosphoethanolamine (n-C14:0) + ATP + Tetradecanoate (n-C14:0) -> AMP + Phosphatidylethanolamine (ditetradecanoyl, n-C14:0) + Diphosphate  (cytosol)
   Genes: WP_093270525.1

26. 2-acyl-glycerophospho-glycerol acyltransferase (n-C14:0)
   2-Acyl-sn-glycero-3-phosphoglycerol (n-C14:0) + ATP + Tetradecanoate (n-C14:0) -> AMP + Phosphatidylglycerol (ditetradecanoyl, n-C14:0) + Diphosphate  (cytosol)
   Genes: WP_093270525.1

27. Acyl-(acyl carrier protein):phosphate acyltransferase (C14:1)
   H+ + Phosphate + Cis-tetradec-7-enoyl-[acyl-carrier protein] (n-C14:1) -> Acyl carrier protein + Tetradecanoyl-phosphate (n-C14:1)  (cytosol)
   Genes: WP_004406112.1 and WP_093279285.1

28. Acyl-phosphate:glycerol-3-phosphate acyltransferase (C14:1)
   Glycerol 3-phosphate + Tetradecanoyl-phosphate (n-C14:1) -> 1-tetradec-7-enoyl-sn-glycerol 3-phosphate + H+ + Phosphate  (cytosol)
   Genes: WP_093274734.1

29. 1-tetradec-7-enoyl-sn-glycerol 3-phosphate O-acyltransferase (n-C14:1), EC 2.3.1.51
   1-tetradec-7-enoyl-sn-glycerol 3-phosphate + Cis-tetradec-7-enoyl-[acyl-carrier protein] (n-C14:1) -> Acyl carrier protein + 1,2-ditetradec-7-enoyl-sn-glycerol 3-phosphate  (cytosol)
   Genes: WP_093273914.1

30. CDP-diacylglycerol synthetase (n-C14:1), EC 2.7.7.41
   CTP + H+ + 1,2-ditetradec-7-enoyl-sn-glycerol 3-phosphate -> CDP-1,2-ditetradec-7-enoylglycerol + Diphosphate  (cytosol)
   Genes: WP_093269547.1 or WP_093276878.1

31. Phosphatidylglycerol synthase (n-C14:1)
   CDP-1,2-ditetradec-7-enoylglycerol + Glycerol 3-phosphate -> CMP + H+ + Phosphatidylglycerophosphate (ditetradec-7-enoyl, n-C14:1)  (cytosol)
   Genes: WP_093272467.1

32. Phosphatidylglycerol phosphate phosphatase (n-C14:1)
   H2O + Phosphatidylglycerophosphate (ditetradec-7-enoyl, n-C14:1) -> Phosphatidylglycerol (ditetradec-7-enoyl, n-C14:1) + Phosphate  (cytosol)
   Genes: WP_093269969.1 or WP_093276894.1

33. Phosphatidylserine syntase (n-C14:1)
   CDP-1,2-ditetradec-7-enoylglycerol + L-Serine -> CMP + H+ + Phosphatidylserine (ditetradec-7-enoyl, n-C14:1)  (cytosol)
   Genes: WP_093277583.1

34. Phosphatidylserine decarboxylase (n-C14:1)
   H+ + Phosphatidylserine (ditetradec-7-enoyl, n-C14:1) -> CO2 + Phosphatidylethanolamine (ditetradec-7-enoyl, n-C14:1)  (cytosol)
   Genes: WP_093279122.1

35. Phosphatidate phosphatase (n-C14:1)
   H2O + 1,2-ditetradec-7-enoyl-sn-glycerol 3-phosphate -> 1,2-Diacyl-sn-glycerol (ditetradec-7-enoyl, n-C14:1) + Phosphate  (cytosol)
   Genes: WP_093269969.1

36. Diacylglycerol kinase (n-C14:1)
   1,2-Diacyl-sn-glycerol (ditetradec-7-enoyl, n-C14:1) + ATP -> ADP + H+ + 1,2-ditetradec-7-enoyl-sn-glycerol 3-phosphate  (cytosol)
   Genes: WP_093269788.1

37. Acylphosphatase (C14:1)
   H2O + Tetradecanoyl-phosphate (n-C14:1) -> 2 H+ + Phosphate + Tetradecenoate (n-C14:1)  (cytosol)
   Genes: WP_093270860.1

38. 2-acyl-glycerophospho-ethanolamine acyltransferase (n-C14:1)
   2-Acyl-sn-glycero-3-phosphoethanolamine (n-C14:1) + ATP + Tetradecenoate (n-C14:1) -> AMP + Phosphatidylethanolamine (ditetradec-7-enoyl, n-C14:1) + Diphosphate  (cytosol)
   Genes: WP_093270525.1

39. 2-acyl-glycerophospho-glycerol acyltransferase (n-C14:1)
   2-Acyl-sn-glycero-3-phosphoglycerol (n-C14:1) + ATP + Tetradecenoate (n-C14:1) -> AMP + Phosphatidylglycerol (ditetradec-7-enoyl, n-C14:1) + Diphosphate  (cytosol)
   Genes: WP_093270525.1

40. Acyl-(acyl carrier protein):phosphate acyltransferase (C16:0)
   H+ + Palmitoyl-ACP (n-C16:0ACP) + Phosphate -> Acyl carrier protein + Hexadecanoyl-phosphate (n-C16:0)  (cytosol)
   Genes: WP_004406112.1 and WP_093279285.1

41. Acyl-phosphate:glycerol-3-phosphate acyltransferase (C16:0)
   Glycerol 3-phosphate + Hexadecanoyl-phosphate (n-C16:0) -> 1-hexadecanoyl-sn-glycerol 3-phosphate + H+ + Phosphate  (cytosol)
   Genes: WP_093274734.1

42. 1-hexadecanoyl-sn-glycerol 3-phosphate O-acyltransferase (n-C16:0), EC 2.3.1.51
   1-hexadecanoyl-sn-glycerol 3-phosphate + Palmitoyl-ACP (n-C16:0ACP) -> Acyl carrier protein + 1,2-dihexadecanoyl-sn-glycerol 3-phosphate  (cytosol)
   Genes: WP_093273914.1

43. CDP-diacylglycerol synthetase (n-C16:0), EC 2.7.7.41
   CTP + H+ + 1,2-dihexadecanoyl-sn-glycerol 3-phosphate -> CDP-1,2-dihexadecanoylglycerol + Diphosphate  (cytosol)
   Genes: WP_093269547.1 or WP_093276878.1

44. CDPPT160
   CDP-1,2-dihexadecanoylglycerol + Myo-Inositol -> CMP + H+ + Phosphatidyl 1D myo inositol  (cytosol)
   Genes: WP_093269536.1

45. Phosphatidylglycerol synthase (n-C16:0), EC 2.7.8.5
   CDP-1,2-dihexadecanoylglycerol + Glycerol 3-phosphate -> CMP + H+ + Phosphatidylglycerophosphate (dihexadecanoyl, n-C16:0)  (cytosol)
   Genes: WP_093272467.1

46. Phosphatidylglycerol phosphate phosphatase (n-C16:0), EC 3.1.3.27
   H2O + Phosphatidylglycerophosphate (dihexadecanoyl, n-C16:0) -> Phosphatidylglycerol (dihexadecanoyl, n-C16:0) + Phosphate  (cytosol)
   Genes: WP_093269969.1 or WP_093276894.1

47. Phosphatidylserine syntase (n-C16:0), EC 2.7.8.8
   CDP-1,2-dihexadecanoylglycerol + L-Serine -> CMP + H+ + Phosphatidylserine (dihexadecanoyl, n-C16:0)  (cytosol)
   Genes: WP_093277583.1

48. Phosphatidylserine decarboxylase (n-C16:0), EC 4.1.1.65
   H+ + Phosphatidylserine (dihexadecanoyl, n-C16:0) -> CO2 + Phosphatidylethanolamine (dihexadecanoyl, n-C16:0)  (cytosol)
   Genes: WP_093279122.1

49. Phosphatidate phosphatase (n-C16:0), EC 3.1.3.4
   H2O + 1,2-dihexadecanoyl-sn-glycerol 3-phosphate -> 1,2-Diacyl-sn-glycerol (dihexadecanoyl, n-C16:0) + Phosphate  (cytosol)
   Genes: WP_093269969.1

50. Diacylglycerol kinase (n-C16:0), EC 2.7.1.107
   1,2-Diacyl-sn-glycerol (dihexadecanoyl, n-C16:0) + ATP -> ADP + H+ + 1,2-dihexadecanoyl-sn-glycerol 3-phosphate  (cytosol)
   Genes: WP_093269788.1

51. Acylphosphatase (C16:0)
   H2O + Hexadecanoyl-phosphate (n-C16:0) -> 2 H+ + Hexadecanoate (n-C16:0) + Phosphate  (cytosol)
   Genes: WP_093270860.1

52. 2-acyl-glycerophospho-ethanolamine acyltransferase (n-C16:0), EC 2.3.1.40
   2-Acyl-sn-glycero-3-phosphoethanolamine (n-C16:0) + ATP + Hexadecanoate (n-C16:0) -> AMP + Phosphatidylethanolamine (dihexadecanoyl, n-C16:0) + Diphosphate  (cytosol)
   Genes: WP_093270525.1

53. 2-acyl-glycerophospho-glycerol acyltransferase (n-C16:0)
   2-Acyl-sn-glycero-3-phosphoglycerol (n-C16:0) + ATP + Hexadecanoate (n-C16:0) -> AMP + Phosphatidylglycerol (dihexadecanoyl, n-C16:0) + Diphosphate  (cytosol)
   Genes: WP_093270525.1

54. Acyl-(acyl carrier protein):phosphate acyltransferase (C16:1)
   H+ + Cis-hexadec-9-enoyl-[acyl-carrier protein] (n-C16:1) + Phosphate -> Acyl carrier protein + Hexadecanoyl-phosphate (n-C16:1)  (cytosol)
   Genes: WP_004406112.1 and WP_093279285.1

55. Acyl-phosphate:glycerol-3-phosphate acyltransferase (C16:1)
   Glycerol 3-phosphate + Hexadecanoyl-phosphate (n-C16:1) -> 1-hexadec-9-enoyl-sn-glycerol 3-phosphate + H+ + Phosphate  (cytosol)
   Genes: WP_093274734.1

56. 1-hexadec-7-enoyl-sn-glycerol 3-phosphate O-acyltransferase (n-C16:1), EC 2.3.1.51
   1-hexadec-9-enoyl-sn-glycerol 3-phosphate + Cis-hexadec-9-enoyl-[acyl-carrier protein] (n-C16:1) -> Acyl carrier protein + 1,2-dihexadec-9-enoyl-sn-glycerol 3-phosphate  (cytosol)
   Genes: WP_093273914.1

57. CDP-diacylglycerol synthetase (n-C16:1), EC 2.7.7.41
   CTP + H+ + 1,2-dihexadec-9-enoyl-sn-glycerol 3-phosphate -> CDP-1,2-dihexadec-9-enoylglycerol + Diphosphate  (cytosol)
   Genes: WP_093269547.1 or WP_093276878.1

58. Phosphatidylglycerol synthase (n-C16:1), EC 2.7.8.5
   CDP-1,2-dihexadec-9-enoylglycerol + Glycerol 3-phosphate -> CMP + H+ + Phosphatidylglycerophosphate (dihexadec-9-enoyl, n-C16:1)  (cytosol)
   Genes: WP_093272467.1

59. Phosphatidylglycerol phosphate phosphatase (n-C16:1), EC 3.1.3.27
   H2O + Phosphatidylglycerophosphate (dihexadec-9-enoyl, n-C16:1) -> Phosphatidylglycerol (dihexadec-9-enoyl, n-C16:1) + Phosphate  (cytosol)
   Genes: WP_093269969.1 or WP_093276894.1

60. Phosphatidylserine syntase (n-C16:1), EC 2.7.8.8
   CDP-1,2-dihexadec-9-enoylglycerol + L-Serine -> CMP + H+ + Phosphatidylserine (dihexadec-9-enoyl, n-C16:1)  (cytosol)
   Genes: WP_093277583.1

61. Phosphatidylserine decarboxylase (n-C16:1), EC 4.1.1.65
   H+ + Phosphatidylserine (dihexadec-9-enoyl, n-C16:1) -> CO2 + Phosphatidylethanolamine (dihexadec-9enoyl, n-C16:1)  (cytosol)
   Genes: WP_093279122.1

62. Phosphatidate phosphatase (n-C16:1)
   H2O + 1,2-dihexadec-9-enoyl-sn-glycerol 3-phosphate -> 1,2-Diacyl-sn-glycerol (dihexadec-9-enoyl, n-C16:1) + Phosphate  (cytosol)
   Genes: WP_093269969.1

63. Diacylglycerol kinase (n-C16:1)
   1,2-Diacyl-sn-glycerol (dihexadec-9-enoyl, n-C16:1) + ATP -> ADP + H+ + 1,2-dihexadec-9-enoyl-sn-glycerol 3-phosphate  (cytosol)
   Genes: WP_093269788.1

64. Acylphosphatase (C16:1)
   H2O + Hexadecanoyl-phosphate (n-C16:1) -> 2 H+ + Hexadecenoate (n-C16:1) + Phosphate  (cytosol)
   Genes: WP_093270860.1

65. 2-acyl-glycerophospho-ethanolamine acyltransferase (n-C16:1)
   2-Acyl-sn-glycero-3-phosphoethanolamine (n-C16:1) + ATP + Hexadecenoate (n-C16:1) -> AMP + Phosphatidylethanolamine (dihexadec-9enoyl, n-C16:1) + Diphosphate  (cytosol)
   Genes: WP_093270525.1

66. 2-acyl-glycerophospho-glycerol acyltransferase (n-C16:1)
   2-Acyl-sn-glycero-3-phosphoglycerol (n-C16:1) + ATP + Hexadecenoate (n-C16:1) -> AMP + Phosphatidylglycerol (dihexadec-9-enoyl, n-C16:1) + Diphosphate  (cytosol)
   Genes: WP_093270525.1

67. Acyl-(acyl carrier protein):phosphate acyltransferase (C18:0)
   H+ + Octadecanoyl-ACP (n-C18:0ACP) + Phosphate -> Acyl carrier protein + Octadecanoyl-phosphate (n-C18:0)  (cytosol)
   Genes: WP_004406112.1 and WP_093279285.1

68. Acyl-phosphate:glycerol-3-phosphate acyltransferase (C18:0)
   Glycerol 3-phosphate + Octadecanoyl-phosphate (n-C18:0) -> 1-octadecanoyl-sn-glycerol 3-phosphate + H+ + Phosphate  (cytosol)
   Genes: WP_093274734.1

69. 1-octadecanoyl-sn-glycerol 3-phosphate O-acyltransferase (n-C18:0), EC 2.3.1.51
   1-octadecanoyl-sn-glycerol 3-phosphate + Octadecanoyl-ACP (n-C18:0ACP) -> Acyl carrier protein + 1,2-dioctadecanoyl-sn-glycerol 3-phosphate  (cytosol)
   Genes: WP_093273914.1

70. CDP-diacylglycerol synthetase (n-C18:0), EC 2.7.7.41
   CTP + H+ + 1,2-dioctadecanoyl-sn-glycerol 3-phosphate -> CDP-1,2-dioctadecanoylglycerol + Diphosphate  (cytosol)
   Genes: WP_093269547.1 or WP_093276878.1

71. Phosphatidylglycerol synthase (n-C18:0), EC 2.7.8.5
   CDP-1,2-dioctadecanoylglycerol + Glycerol 3-phosphate -> CMP + H+ + Phosphatidylglycerophosphate (dioctadecanoyl, n-C18:0)  (cytosol)
   Genes: WP_093272467.1

72. Phosphatidylglycerol phosphate phosphatase (n-C18:0), EC 3.1.3.27
   H2O + Phosphatidylglycerophosphate (dioctadecanoyl, n-C18:0) -> Phosphatidylglycerol (dioctadecanoyl, n-C18:0) + Phosphate  (cytosol)
   Genes: WP_093269969.1 or WP_093276894.1

73. Phosphatidylserine syntase (n-C18:0), EC 2.7.8.8
   CDP-1,2-dioctadecanoylglycerol + L-Serine -> CMP + H+ + Phosphatidylserine (dioctadecanoyl, n-C18:0)  (cytosol)
   Genes: WP_093277583.1

74. Phosphatidylserine decarboxylase (n-C18:0), EC 4.1.1.65
   H+ + Phosphatidylserine (dioctadecanoyl, n-C18:0) -> CO2 + Phosphatidylethanolamine (dioctadecanoyl, n-C18:0)  (cytosol)
   Genes: WP_093279122.1

75. Phosphatidate phosphatase (n-C18:0)
   H2O + 1,2-dioctadecanoyl-sn-glycerol 3-phosphate -> 1,2-Diacyl-sn-glycerol (dioctadecanoyl, n-C18:0) + Phosphate  (cytosol)
   Genes: WP_093269969.1

76. Diacylglycerol kinase (n-C18:0)
   1,2-Diacyl-sn-glycerol (dioctadecanoyl, n-C18:0) + ATP -> ADP + H+ + 1,2-dioctadecanoyl-sn-glycerol 3-phosphate  (cytosol)
   Genes: WP_093269788.1

77. Acylphosphatase (C18:0)
   H2O + Octadecanoyl-phosphate (n-C18:0) -> 2 H+ + Octadecanoate (n-C18:0) + Phosphate  (cytosol)
   Genes: WP_093270860.1

78. 2-acyl-glycerophospho-ethanolamine acyltransferase (n-C18:0), EC 2.3.1.40
   2-Acyl-sn-glycero-3-phosphoethanolamine (n-C18:0) + ATP + Octadecanoate (n-C18:0) -> AMP + Phosphatidylethanolamine (dioctadecanoyl, n-C18:0) + Diphosphate  (cytosol)
   Genes: WP_093270525.1

79. 2-acyl-glycerophospho-glycerol acyltransferase (n-C18:0)
   2-Acyl-sn-glycero-3-phosphoglycerol (n-C18:0) + ATP + Octadecanoate (n-C18:0) -> AMP + Phosphatidylglycerol (dioctadecanoyl, n-C18:0) + Diphosphate  (cytosol)
   Genes: WP_093270525.1

80. Acyl-(acyl carrier protein):phosphate acyltransferase (C18:1)
   H+ + Cis-octadec-11-enoyl-[acyl-carrier protein] (n-C18:1) + Phosphate -> Acyl carrier protein + Octadecanoyl-phosphate (n-C18:1)  (cytosol)
   Genes: WP_004406112.1 and WP_093279285.1

81. Acyl-phosphate:glycerol-3-phosphate acyltransferase (C18:1)
   Glycerol 3-phosphate + Octadecanoyl-phosphate (n-C18:1) -> 1-octadec-11-enoyl-sn-glycerol 3-phosphate + H+ + Phosphate  (cytosol)
   Genes: WP_093274734.1

82. 1-octadec-7-enoyl-sn-glycerol 3-phosphate O-acyltransferase (n-C18:1), EC 2.3.1.51
   1-octadec-11-enoyl-sn-glycerol 3-phosphate + Cis-octadec-11-enoyl-[acyl-carrier protein] (n-C18:1) -> Acyl carrier protein + 1,2-dioctadec-11-enoyl-sn-glycerol 3-phosphate  (cytosol)
   Genes: WP_093273914.1

83. CDP-diacylglycerol synthetase (n-C18:1), EC 2.7.7.41
   CTP + H+ + 1,2-dioctadec-11-enoyl-sn-glycerol 3-phosphate -> CDP-1,2-dioctadec-11-enoylglycerol + Diphosphate  (cytosol)
   Genes: WP_093269547.1 or WP_093276878.1

84. Phosphatidylglycerol synthase (n-C18:1), EC 2.7.8.5
   CDP-1,2-dioctadec-11-enoylglycerol + Glycerol 3-phosphate -> CMP + H+ + Phosphatidylglycerophosphate (dioctadec-11-enoyl, n-C18:1)  (cytosol)
   Genes: WP_093272467.1

85. Phosphatidylglycerol phosphate phosphatase (n-C18:1), EC 3.1.3.27
   H2O + Phosphatidylglycerophosphate (dioctadec-11-enoyl, n-C18:1) -> Phosphatidylglycerol (dioctadec-11-enoyl, n-C18:1) + Phosphate  (cytosol)
   Genes: WP_093269969.1 or WP_093276894.1

86. Phosphatidylserine syntase (n-C18:1), EC 2.7.8.8
   CDP-1,2-dioctadec-11-enoylglycerol + L-Serine -> CMP + H+ + Phosphatidylserine (dioctadec-11-enoyl, n-C18:1)  (cytosol)
   Genes: WP_093277583.1

87. Phosphatidylserine decarboxylase (n-C18:1), EC 4.1.1.65
   H+ + Phosphatidylserine (dioctadec-11-enoyl, n-C18:1) -> CO2 + Phosphatidylethanolamine (dioctadec-11-enoyl, n-C18:1)  (cytosol)
   Genes: WP_093279122.1

88. Phosphatidate phosphatase (n-C18:1)
   H2O + 1,2-dioctadec-11-enoyl-sn-glycerol 3-phosphate -> 1,2-Diacyl-sn-glycerol (dioctadec-11-enoyl, n-C18:1) + Phosphate  (cytosol)
   Genes: WP_093269969.1

89. Diacylglycerol kinase (n-C18:1)
   1,2-Diacyl-sn-glycerol (dioctadec-11-enoyl, n-C18:1) + ATP -> ADP + H+ + 1,2-dioctadec-11-enoyl-sn-glycerol 3-phosphate  (cytosol)
   Genes: WP_093269788.1

90. Acylphosphatase (C18:1)
   H2O + Octadecanoyl-phosphate (n-C18:1) -> 2 H+ + Octadecenoate (n-C18:1) + Phosphate  (cytosol)
   Genes: WP_093270860.1

91. 2-acyl-glycerophospho-ethanolamine acyltransferase (n-C18:1)
   2-Acyl-sn-glycero-3-phosphoethanolamine (n-C18:1) + ATP + Octadecenoate (n-C18:1) -> AMP + Phosphatidylethanolamine (dioctadec-11-enoyl, n-C18:1) + Diphosphate  (cytosol)
   Genes: WP_093270525.1

92. 2-acyl-glycerophospho-glycerol acyltransferase (n-C18:1)
   2-Acyl-sn-glycero-3-phosphoglycerol (n-C18:1) + ATP + Octadecenoate (n-C18:1) -> AMP + Phosphatidylglycerol (dioctadec-11-enoyl, n-C18:1) + Diphosphate  (cytosol)
   Genes: WP_093270525.1

93. Aldose reductase (acetol)
   Acetol + H+ + NADH -> (R)-Propane-1,2-diol + NAD+  (cytosol)
   Genes: WP_093273227.1

94. Glycerol-3-phosphate dehydrogenase (NADP), EC 1.1.1.94
   Dihydroxyacetone phosphate + H+ + NADPH -> Glycerol 3-phosphate + NADP+  (cytosol)
   Genes: WP_093274237.1

95. Glycerol-3-phosphate acyltransferase (C12:0), EC 2.3.1.15
   Dodecanoyl-ACP (n-C12:0ACP) + Glycerol 3-phosphate -> 1-dodecanoyl-sn-glycerol 3-phosphate + Acyl carrier protein  (cytosol)
   Genes: WP_093278668.1 or (WP_004406112.1 and WP_093278668.1)

96. Glycerol-3-phosphate acyltransferase (C14:0), EC 2.3.1.15
   Glycerol 3-phosphate + Myristoyl-ACP (n-C14:0ACP) -> 1-tetradecanoyl-sn-glycerol 3-phosphate + Acyl carrier protein  (cytosol)
   Genes: WP_093278668.1 or (WP_004406112.1 and WP_093278668.1)

97. Glycerol-3-phosphate acyltransferase (C14:1), EC 2.3.1.15
   Glycerol 3-phosphate + Cis-tetradec-7-enoyl-[acyl-carrier protein] (n-C14:1) -> 1-tetradec-7-enoyl-sn-glycerol 3-phosphate + Acyl carrier protein  (cytosol)
   Genes: WP_093278668.1 or (WP_004406112.1 and WP_093278668.1)

98. Glycerol-3-phosphate acyltransferase (C16:0), EC 2.3.1.15
   Glycerol 3-phosphate + Palmitoyl-ACP (n-C16:0ACP) -> 1-hexadecanoyl-sn-glycerol 3-phosphate + Acyl carrier protein  (cytosol)
   Genes: WP_093278668.1 or (WP_004406112.1 and WP_093278668.1)

99. Glycerol-3-phosphate acyltransferase (C16:1), EC 2.3.1.15
   Glycerol 3-phosphate + Cis-hexadec-9-enoyl-[acyl-carrier protein] (n-C16:1) -> 1-hexadec-9-enoyl-sn-glycerol 3-phosphate + Acyl carrier protein  (cytosol)
   Genes: WP_093278668.1 or (WP_004406112.1 and WP_093278668.1)

100. Glycerol-3-phosphate acyltransferase (C18:0), EC 2.3.1.15
   Glycerol 3-phosphate + Octadecanoyl-ACP (n-C18:0ACP) -> 1-octadecanoyl-sn-glycerol 3-phosphate + Acyl carrier protein  (cytosol)
   Genes: WP_093278668.1 or (WP_004406112.1 and WP_093278668.1)

101. Glycerol-3-phosphate acyltransferase (C18:1), EC 2.3.1.15
   Glycerol 3-phosphate + Cis-octadec-11-enoyl-[acyl-carrier protein] (n-C18:1) -> 1-octadec-11-enoyl-sn-glycerol 3-phosphate + Acyl carrier protein  (cytosol)
   Genes: WP_093278668.1 or (WP_004406112.1 and WP_093278668.1)

102. Glycerophosphodiester phosphodiesterase (Glycerophosphocholine), EC 3.1.4.46
   Sn-Glycero-3-phosphocholine + H2O -> Choline + Glycerol 3-phosphate + H+  (cytosol)
   Genes: WP_093269728.1 or WP_093276473.1

103. Glycerophosphodiester phosphodiesterase (Glycerophosphoserine), EC 3.1.4.46
   Glycerophosphoserine + H2O -> Glycerol 3-phosphate + H+ + L-Serine  (cytosol)
   Genes: WP_093269728.1 or WP_093276473.1

104. Glycerophosphodiester phosphodiesterase (Glycerophosphoinositol), EC 3.1.4.44
   Sn-Glycero-3-phospho-1-inositol + H2O -> Glycerol 3-phosphate + H+ + Myo-Inositol  (cytosol)
   Genes: WP_093269728.1 or WP_093276473.1

105. Lysophospholipase L2 (2-acylglycerophosphotidate, n-C12:0), EC 3.1.1.5
   2-dodecanoyl-sn-glycerol 3-phosphate + H2O -> Dodecanoate (n-C12:0) + Glycerol 3-phosphate + 2 H+  (cytosol)
   Genes: WP_093278623.1

106. Lysophospholipase L2 (2-acylglycerophosphotidate, n-C14:0), EC 3.1.1.5
   2-tetradecanoyl-sn-glycerol 3-phosphate + H2O -> Glycerol 3-phosphate + 2 H+ + Tetradecanoate (n-C14:0)  (cytosol)
   Genes: WP_093278623.1

107. Lysophospholipase L2 (2-acylglycerophosphotidate, n-C14:1), EC 3.1.1.5
   2-tetradec-7-enoyl-sn-glycerol 3-phosphate + H2O -> Glycerol 3-phosphate + 2 H+ + Tetradecenoate (n-C14:1)  (cytosol)
   Genes: WP_093278623.1

108. Lysophospholipase L2 (2-acylglycerophosphotidate, n-C16:0), EC 3.1.1.5
   2-hexadecanoyl-sn-glycerol 3-phosphate + H2O -> Glycerol 3-phosphate + 2 H+ + Hexadecanoate (n-C16:0)  (cytosol)
   Genes: WP_093278623.1

109. Lysophospholipase L2 (2-acylglycerophosphotidate, n-C16:1)
   2-hexadec-9-enoyl-sn-glycerol 3-phosphate + H2O -> Glycerol 3-phosphate + 2 H+ + Hexadecenoate (n-C16:1)  (cytosol)
   Genes: WP_093278623.1